# gluconeogenesis / glyoxylate cycle;lipid metabolism > FA synthesis and FA elongation > acyl CoA ligase

Organism: Chlamydomonas reinhardtii
Source: MapMan bin assignment (MapMan 3, JGI v5.5)

Genes assigned to this bin (1):
- CHLRE_03g211745v5 (uncharacterized protein)

Parent bin: gluconeogenesis / glyoxylate cycle;lipid metabolism > FA synthesis and FA elongation
